Peptidoglycan biosynthesis in Parachlamydia acanthamoebae UV-7

Class: Cell wall biogenesis. Proteins placed by automatic annotation (unreviewed entries).

Member: UDP-N-acetylmuramate dehydrogenase (EC 1.3.1.98). Genes: murB (PUV_10220, F8KYL7)
  UDP-N-acetyl-alpha-D-muramate + NADP(+) = UDP-N-acetyl-3-O-(1-carboxyvinyl)-alpha-D-glucosamine + NADPH + H(+) [RHEA:12248]
Member: glutamate racemase (EC 5.1.1.3). Genes: murI (PUV_01120, F8KUZ6)
  L-glutamate = D-glutamate [RHEA:12813]
Member: UDP-N-acetylmuramoyl-L-alanine--D-glutamate ligase (EC 6.3.2.9). Genes: murD (PUV_08850, F8KYA0)
  UDP-N-acetyl-alpha-D-muramoyl-L-alanine + D-glutamate + ATP = UDP-N-acetyl-alpha-D-muramoyl-L-alanyl-D-glutamate + ADP + phosphate + H(+) [RHEA:16429]
Member: UDP-N-acetylglucosamine 1-carboxyvinyltransferase (EC 2.5.1.7). Genes: murA (PUV_01570, F8KV32)
  phosphoenolpyruvate + UDP-N-acetyl-alpha-D-glucosamine = UDP-N-acetyl-3-O-(1-carboxyvinyl)-alpha-D-glucosamine + phosphate [RHEA:18681]
Member: UDP-N-acetylmuramate--L-alanine ligase (EC 6.3.2.8); D-alanine--D-alanine ligase (EC 6.3.2.4). Genes: ddl (PUV_13350, F8KZE5)
  UDP-N-acetyl-alpha-D-muramate + L-alanine + ATP = UDP-N-acetyl-alpha-D-muramoyl-L-alanine + ADP + phosphate + H(+) [RHEA:23372]
  2 D-alanine + ATP = D-alanyl-D-alanine + ADP + phosphate + H(+) [RHEA:11224]
Member: UDP-N-acetylmuramoyl-L-alanyl-D-glutamate--2,6-diaminopimelate ligase (EC 6.3.2.13). Genes: murE (PUV_19710, F8L102)
  UDP-N-acetyl-alpha-D-muramoyl-L-alanyl-D-glutamate + meso-2,6-diaminopimelate + ATP = UDP-N-acetyl-alpha-D-muramoyl-L-alanyl-gamma-D-glutamyl-meso-2,6-diaminopimelate + ADP + phosphate + H(+) [RHEA:23676]
Member: UDP-N-acetylmuramoyl-tripeptide--D-alanyl-D-alanine ligase (EC 6.3.2.10). Genes: murF (PUV_08870, F8KYA2)
  D-alanyl-D-alanine + UDP-N-acetyl-alpha-D-muramoyl-L-alanyl-gamma-D-glutamyl-meso-2,6-diaminopimelate + ATP = UDP-N-acetyl-alpha-D-muramoyl-L-alanyl-gamma-D-glutamyl-meso-2,6-diaminopimeloyl-D-alanyl-D-alanine + ADP + phosphate + H(+) [RHEA:28374]
Member: phospho-N-acetylmuramoyl-pentapeptide-transferase (EC 2.7.8.13). Genes: mraY (PUV_08860, F8KYA1)
  UDP-N-acetyl-alpha-D-muramoyl-L-alanyl-gamma-D-glutamyl-meso-2,6-diaminopimeloyl-D-alanyl-D-alanine + di-trans,octa-cis-undecaprenyl phosphate = di-trans,octa-cis-undecaprenyl diphospho-N-acetyl-alpha-D-muramoyl-L-alanyl-D-glutamyl-meso-2,6-diaminopimeloyl-D-alanyl-D-alanine + UMP [RHEA:28386]
Member: undecaprenyldiphospho-muramoylpentapeptide beta-N-acetylglucosaminyltransferase (EC 2.4.1.227). Genes: murG (PUV_13340, F8KZE4)
  di-trans,octa-cis-undecaprenyl diphospho-N-acetyl-alpha-D-muramoyl-L-alanyl-D-glutamyl-meso-2,6-diaminopimeloyl-D-alanyl-D-alanine + UDP-N-acetyl-alpha-D-glucosamine = di-trans,octa-cis-undecaprenyl diphospho-[N-acetyl-alpha-D-glucosaminyl-(1->4)]-N-acetyl-alpha-D-muramoyl-L-alanyl-D-glutamyl-meso-2,6-diaminopimeloyl-D-alanyl-D-alanine + UDP + H(+) [RHEA:31227]
Other members. Genes: erfK (PUV_04680, F8KWL3), PUV_13200 (F8KWT1), murJ (PUV_11400, F8KYX1)
